Pathway: Fructose and mannose metabolism - Aminobacterium colombiense
KEGG pathway aco00051
Organism: Aminobacterium colombiense (Prokaryotes > Bacteria > Synergistota > Aminobacterium)
The steps and any description are KEGG's general ones. This genome's genes are matched to them by orthology.
Class: Metabolism > Carbohydrate metabolism

## GDP-D-Rha biosynthesis, GDP-Man => GDP-D-Rha (module M01018, partly present)
1) GDP-mannose => GDP-4-dehydro-6-deoxy-D-mannose. Reaction R00888. No gene is listed for this step.
2) GDP-4-dehydro-6-deoxy-D-mannose <=> GDP-6-deoxy-D-mannose. GDP-6-deoxy-D-mannose + NAD+ <=> GDP-4-dehydro-6-deoxy-D-mannose + NADH + H+ (R03397, EC 1.1.1.281). Catalysed by GDP-4-dehydro-6-deoxy-D-mannose reductase: Amico_1359. Alternatively: GDP-6-deoxy-D-mannose + NADP+ <=> GDP-4-dehydro-6-deoxy-D-mannose + NADPH + H+ (R03399, EC 1.1.1.281). Catalysed by GDP-4-dehydro-6-deoxy-D-mannose reductase: Amico_1359.

## Further reactions
* D-Mannose 6-phosphate <=> D-Mannose 1-phosphate (R01818, EC 5.4.2.8). Catalysed by phosphomannomutase / phosphoglucomutase: Amico_0419.
* D-Fructose 6-phosphate => D-Fructose 1,6-bisphosphate. ATP + D-Fructose 6-phosphate <=> ADP + D-Fructose 1,6-bisphosphate (R00756, EC 2.7.1.11). Catalysed by 6-phosphofructokinase 1: Amico_1481.
* D-Fructose 1,6-bisphosphate => D-Fructose 6-phosphate. D-Fructose 1,6-bisphosphate + H2O <=> D-Fructose 6-phosphate + Orthophosphate (R00762, EC 3.1.3.11). Catalysed by fructose-1,6-bisphosphatase II: Amico_1047.
* D-Fructose 1,6-bisphosphate <=> D-Glyceraldehyde 3-phosphate. D-Fructose 1,6-bisphosphate <=> Glycerone phosphate + D-Glyceraldehyde 3-phosphate (R01068, EC 4.1.2.13). Catalysed by fructose-bisphosphate aldolase, class II: Amico_0571; fructose-bisphosphate aldolase, class I: Amico_0027.
* D-Glyceraldehyde 3-phosphate <=> Glycerone phosphate (R01015, EC 5.3.1.1). Catalysed by triosephosphate isomerase (TIM): Amico_0836.
* D-Fructose 1-phosphate <=> Glycerone phosphate + D-Glyceraldehyde (R02568, EC 4.1.2.13). Catalysed by fructose-bisphosphate aldolase, class II: Amico_0571; fructose-bisphosphate aldolase, class I: Amico_0027.
* D-Fructose 1-phosphate => D-Fructose 1,6-bisphosphate. ATP + D-Fructose 1-phosphate <=> ADP + D-Fructose 1,6-bisphosphate (R13203, EC 2.7.1.56). Catalysed by 1-phosphofructokinase: Amico_0728.
* L-Fuculose 1-phosphate => (S)-Lactaldehyde + Glycerone phosphate. L-Fuculose 1-phosphate <=> Glycerone phosphate + (S)-Lactaldehyde (R02262, EC 4.1.2.17). Catalysed by L-fuculose-phosphate aldolase: Amico_0500.
